Organism: Suipraeoptans intestinalis. Proteins placed by automatic annotation (unreviewed entries).

Sub-pathway: IMP from hypoxanthine
Step 1 of 1: hypoxanthine phosphoribosyltransferase (EC 2.4.2.8). Genes: hpt (FYJ34_04580, A0A6N7USH5)
  GMP + diphosphate = guanine + 5-phospho-alpha-D-ribose 1-diphosphate [RHEA:25424]
  IMP + diphosphate = hypoxanthine + 5-phospho-alpha-D-ribose 1-diphosphate [RHEA:17973]

Pathway: IMP biosynthesis via salvage pathway (purine metabolism) in Suipraeoptans intestinalis.
